Pathway: Lipoic acid metabolism - Leptospirillum sp. Group II
KEGG pathway leg00785
Organism: Leptospirillum sp. Group II (Prokaryotes > Bacteria > Nitrospirota > Leptospirillum)
Projected from a reference pathway through KEGG orthologs, so not all of it need apply to this organism.
Class: Metabolism > Metabolism of cofactors and vitamins

Glycine cleavage system (module M00621, complete in this genome)
Step 1: Glycine + Lipoylprotein <=> [Protein]-S8-aminomethyldihydrolipoyllysine + CO2 (R03425, EC 1.4.4.2). Catalysed by glycine cleavage system P protein (glycine dehydrogenase) subunit 1: ABH19_01085; glycine cleavage system P protein (glycine dehydrogenase) subunit 2: ABH19_01090.
Step 2: [Protein]-S8-aminomethyldihydrolipoyllysine + Tetrahydrofolate <=> Dihydrolipoylprotein + 5,10-Methylenetetrahydrofolate + Ammonia (R04125, EC 2.1.2.10). Catalysed by glycine cleavage system T protein (aminomethyltransferase): ABH19_01075.
Step 3: Dihydrolipoylprotein <=> Lipoylprotein. Dihydrolipoylprotein + NAD+ <=> Lipoylprotein + NADH + H+ (R03815, EC 1.8.1.4). Catalysed by dihydrolipoyl dehydrogenase: ABH19_00805, ABH19_06860.
Step 4: From the substrate of step 2: Glycine + Tetrahydrofolate => Ammonia + 5,10-Methylenetetrahydrofolate. Glycine + Tetrahydrofolate + NAD+ <=> 5,10-Methylenetetrahydrofolate + Ammonia + CO2 + NADH + H+ (R01221, EC 1.4.1.27). Catalysed by glycine cleavage system P protein (glycine dehydrogenase) subunit 1: ABH19_01085; glycine cleavage system P protein (glycine dehydrogenase) subunit 2: ABH19_01090; dihydrolipoyl dehydrogenase: ABH19_00805, ABH19_06860; glycine cleavage system T protein (aminomethyltransferase): ABH19_01075; glycine cleavage system H protein: ABH19_01080.

Lipoic acid biosynthesis, plants and bacteria, octanoyl-ACP => dihydrolipoyl-E2/H (module M00881, partly present)
Step 1: Octanoyl-[acp] => [Lipoyl-carrier protein E2]-N6-octanoyl-L-lysine. Reaction R12427. No gene is listed for this step.
Step 2: [Lipoyl-carrier protein E2]-N6-octanoyl-L-lysine => Enzyme N6-(dihydrolipoyl)lysine. [Lipoyl-carrier protein E2]-N6-octanoyl-L-lysine + [Fe-S] cluster scaffold protein carrying a [4Fe-4S]2+ cluster + 2 S-Adenosyl-L-methionine + 2 Reduced [2Fe-2S] ferredoxin + 8 H+ <=> Enzyme N6-(dihydrolipoyl)lysine + [Fe-S] cluster scaffold protein + 2 Hydrogen sulfide + 4 Fe2+ + 2 L-Methionine + 2 5'-Deoxyadenosine + 2 Oxidized [2Fe-2S] ferredoxin (R12423, EC 2.8.1.8). Catalysed by lipoyl synthase: ABH19_12065.
Step 3: From the substrate of step 1: Octanoyl-[acp] => [Glycine cleavage system H]-N6-octanoyl-L-lysine. Reaction R12428. No gene is listed for this step.
Step 4: [Glycine cleavage system H]-N6-octanoyl-L-lysine => Dihydrolipoylprotein. [Glycine cleavage system H]-N6-octanoyl-L-lysine + [Fe-S] cluster scaffold protein carrying a [4Fe-4S]2+ cluster + 2 S-Adenosyl-L-methionine + 2 Reduced [2Fe-2S] ferredoxin + 8 H+ <=> Dihydrolipoylprotein + [Fe-S] cluster scaffold protein + 2 Hydrogen sulfide + 4 Fe2+ + 2 L-Methionine + 2 5'-Deoxyadenosine + 2 Oxidized [2Fe-2S] ferredoxin (R12424, EC 2.8.1.8). Catalysed by lipoyl synthase: ABH19_12065.

Further reactions
- Enzyme N6-(dihydrolipoyl)lysine <=> Enzyme N6-(lipoyl)lysine. Enzyme N6-(dihydrolipoyl)lysine + NAD+ <=> Enzyme N6-(lipoyl)lysine + NADH + H+ (R07618, EC 1.8.1.4). Catalysed by dihydrolipoyl dehydrogenase: ABH19_00805, ABH19_06860.
- (R)-Lipoate => Lipoyl-AMP. ATP + (R)-Lipoate <=> Diphosphate + Lipoyl-AMP (R07770, EC 6.3.1.20). Catalysed by lipoate---protein ligase: ABH19_01095.
- Octanoic acid => [Lipoyl-carrier protein E2]-N6-octanoyl-L-lysine. ATP + Octanoic acid + Lipoyl-carrier protein E2 <=> [Lipoyl-carrier protein E2]-N6-octanoyl-L-lysine + AMP + Diphosphate (R12429, EC 6.3.1.20). Catalysed by lipoate---protein ligase: ABH19_01095.
- (R)-Lipoate => Lipoylprotein. ATP + (R)-Lipoate + Glycine cleavage system H <=> Lipoylprotein + AMP + Diphosphate (R12433, EC 6.3.1.20). Catalysed by lipoate---protein ligase: ABH19_01095.
- Dihydrolipoate => Dihydrolipoyl-AMP. ATP + Dihydrolipoate <=> Dihydrolipoyl-AMP + Diphosphate (R12434). Catalysed by lipoate---protein ligase: ABH19_01095.
- (R)-Lipoate => Enzyme N6-(lipoyl)lysine. ATP + (R)-Lipoate + Lipoyl-carrier protein E2 <=> Enzyme N6-(lipoyl)lysine + AMP + Diphosphate (R12449, EC 6.3.1.20). Catalysed by lipoate---protein ligase: ABH19_01095.

Modules complete in this genome
- Glycine cleavage system (M00621)
